One subsystem of EMBL GEMs Glaciecola nitratireducens FR1064, a genome-scale metabolic model of Glaciecola nitratireducens FR1064: 22 reactions and 13 genes.
The model file names no subsystems; reactions are grouped by the subsystem or pathway that their identifiers have in BiGG, VMH, KEGG or MetaCyc, so a group may be only a fragment of its pathway.

1. 3,4DHBZt2
   3,4-Dihydroxybenzoate [extracellular space] ⇌ 3,4-Dihydroxybenzoate [periplasm]
   Genes: WP_014108967.1

2. 3-methylbutanoic acid transport via diffusion (extracellular to periplasm)
   3-Methylbutanoic acid [extracellular space] ⇌ 3-Methylbutanoic acid [periplasm]
   Genes: WP_014107726.1 or WP_014109240.1

3. 4-hydroxybenzaldehyde transport via diffusion (extracellular to periplasm)
   4-Hydroxybenzaldehyde [extracellular space] ⇌ 4-Hydroxybenzaldehyde [periplasm]
   Genes: WP_014107726.1 or WP_014109240.1

4. Arsenate transporter (extracellular to periplasm)
   Arsenate [extracellular space] ⇌ Arsenate [periplasm]
   Genes: WP_014107726.1 or WP_014109240.1

5. Benzaldehyde transport via diffusion (Extra-organism to periplasm)
   Benzaldehyde [periplasm] ⇌ Benzaldehyde [extracellular space]
   Genes: WP_014107726.1 or WP_014109240.1

6. Chloramphenicol transport via TolC system
   Chloramphenicol [periplasm] + H+ [periplasm] → H+ [cytosol] + Chloramphenicol [extracellular space]
   Genes: WP_014108308.1 and WP_014108309.1 and WP_014109855.1

7. Doxorubicin transport via TolC system
   Doxorubicin [periplasm] + H+ [periplasm] → H+ [cytosol] + Doxorubicin [extracellular space]
   Genes: WP_014108308.1 and WP_014108309.1 and WP_014109855.1

8. Fe-enterobactin transport via ton system (extracellular)
   Fe-enterobactin [extracellular space] + H+ [periplasm] → H+ [cytosol] + Fe-enterobactin [periplasm]
   Genes: (WP_014108238.1 and WP_014108239.1 and WP_014109272.1) or (WP_014107649.1 and WP_014108238.1 and WP_014108239.1 and WP_083822467.1) or (WP_014108238.1 and WP_014108239.1 and WP_014109272.1 and WP_083822467.1)

9. Fusidic acid transport via TolC system
   Fusidic acid [periplasm] + H+ [periplasm] → H+ [cytosol] + Fusidic acid [extracellular space]
   Genes: WP_014108308.1 and WP_014108309.1 and WP_014109855.1

10. Guanine transport via diffusion (extracellular to periplasm)
   Guanine [extracellular space] ⇌ Guanine [periplasm]
   Genes: WP_014107726.1 or WP_014109240.1

11. Bicarbonate transport via diffusion (extracellular to periplasm)
   Bicarbonate [extracellular space] ⇌ Bicarbonate [periplasm]

12. 4-hydroxyphenylacetate transport via diffusion (extracellular to periplasm)
   4-Hydroxyphenylacetate [extracellular space] ⇌ 4-Hydroxyphenylacetate [periplasm]

13. Isobutyrate transport via diffusion (extracellular to periplasm)
   Isobutyrate [extracellular space] ⇌ Isobutyrate [periplasm]
   Genes: WP_014107726.1 or WP_014109240.1

14. Minocycline transport via TolC system
   H+ [periplasm] + Minocycline [periplasm] → H+ [cytosol] + Minocycline [extracellular space]
   Genes: WP_014108308.1 and WP_014108309.1 and WP_014109855.1

15. Oxalate:Formate antiporter (extracellular to periplasm)
   Oxalate [extracellular space] ⇌ Oxalate [periplasm]
   Genes: WP_014107726.1 or WP_014109240.1

16. Salmochelin S4 Fe III transport via ton system extracellular
   H+ [periplasm] + Salmochelin-S4-Fe-III [extracellular space] → H+ [cytosol] + Salmochelin-S4-Fe-III [periplasm]
   Genes: (WP_014107649.1 and WP_014108238.1 and WP_014108239.1 and WP_014110356.1) or (WP_014107649.1 and WP_014108238.1 and WP_014108239.1 and WP_014110397.1) or (WP_014107649.1 and WP_014108238.1 and WP_014108239.1 and WP_083822467.1) or (WP_014108238.1 and WP_014108239.1 and WP_014109272.1 and WP_014110356.1) or (WP_014108238.1 and WP_014108239.1 and WP_014109272.1 and WP_083822467.1)

17. Toluene  outer membrane porin transport
   Toluene [extracellular space] ⇌ Toluene [periplasm]
   Genes: WP_014107726.1 or WP_014109240.1

18. Tetracycline transport via TolC system
   H+ [periplasm] + Tetracycline [periplasm] → H+ [cytosol] + Tetracycline [extracellular space]
   Genes: WP_014108308.1 and WP_014108309.1 and WP_014109855.1

19. Novobiocin transport via diffusion (extracellular to periplasm)
   Novobiocin [extracellular space] ⇌ Novobiocin [periplasm]
   Genes: none (spontaneous)

20. Novobiocin transport via TolC system
   H+ [periplasm] + Novobiocin [periplasm] → H+ [cytosol] + Novobiocin [extracellular space]
   Genes: WP_014108308.1 and WP_014108309.1 and WP_014109855.1

21. Rifampin transport via diffusion (extracellular to periplasm)
   Rifampin [extracellular space] ⇌ Rifampin [periplasm]
   Genes: none (spontaneous)

22. Rifampin transport via TolC system
   H+ [periplasm] + Rifampin [periplasm] → H+ [cytosol] + Rifampin [extracellular space]
   Genes: WP_014108308.1 and WP_014108309.1 and WP_014109855.1

Genes: WP_014108967.1, WP_014107726.1, WP_014109240.1, WP_014108308.1, WP_014108309.1, WP_014109855.1, WP_014108238.1, WP_014108239.1, WP_014109272.1, WP_014107649.1, WP_083822467.1, WP_014110356.1, WP_014110397.1

Subsystem: Transport, Outer Membrane